Peptidoglycan biosynthesis in Paenarthrobacter nitroguajacolicus

Class: Cell wall biogenesis. Proteins placed by automatic annotation (unreviewed entries).

Member: D-alanine--D-alanine ligase (EC 6.3.2.4). Genes: ddl (FQP90_09510, A0A558H278)
  2 D-alanine + ATP = D-alanyl-D-alanine + ADP + phosphate + H(+) [RHEA:11224]
Member: UDP-N-acetylmuramate dehydrogenase (EC 1.3.1.98). Genes: murB (FQP90_05215, A0A558H916)
  UDP-N-acetyl-alpha-D-muramate + NADP(+) = UDP-N-acetyl-3-O-(1-carboxyvinyl)-alpha-D-glucosamine + NADPH + H(+) [RHEA:12248]
Member: glutamate racemase (EC 5.1.1.3). Genes: murI (FQP90_09970, A0A558H2E9)
  L-glutamate = D-glutamate [RHEA:12813]
Member: UDP-N-acetylmuramoyl-L-alanine--D-glutamate ligase (EC 6.3.2.9). Genes: murD (FQP90_19880, A0A558GQC8)
  UDP-N-acetyl-alpha-D-muramoyl-L-alanine + D-glutamate + ATP = UDP-N-acetyl-alpha-D-muramoyl-L-alanyl-D-glutamate + ADP + phosphate + H(+) [RHEA:16429]
Member: UDP-N-acetylglucosamine 1-carboxyvinyltransferase (EC 2.5.1.7). Genes: murA (FQP90_09525, A0A558H288)
  phosphoenolpyruvate + UDP-N-acetyl-alpha-D-glucosamine = UDP-N-acetyl-3-O-(1-carboxyvinyl)-alpha-D-glucosamine + phosphate [RHEA:18681]
Member: UDP-N-acetylmuramate--L-alanine ligase (EC 6.3.2.8). Genes: murC (FQP90_19865, A0A558GQB1)
  UDP-N-acetyl-alpha-D-muramate + L-alanine + ATP = UDP-N-acetyl-alpha-D-muramoyl-L-alanine + ADP + phosphate + H(+) [RHEA:23372]
Member: UDP-N-acetylmuramoyl-tripeptide--D-alanyl-D-alanine ligase (EC 6.3.2.10). Genes: murF (FQP90_19890, A0A558GQC2)
  D-alanyl-D-alanine + UDP-N-acetyl-alpha-D-muramoyl-L-alanyl-gamma-D-glutamyl-meso-2,6-diaminopimelate + ATP = UDP-N-acetyl-alpha-D-muramoyl-L-alanyl-gamma-D-glutamyl-meso-2,6-diaminopimeloyl-D-alanyl-D-alanine + ADP + phosphate + H(+) [RHEA:28374]
Member: phospho-N-acetylmuramoyl-pentapeptide-transferase (EC 2.7.8.13). Genes: mraY (FQP90_19885, A0A558GQD2)
  UDP-N-acetyl-alpha-D-muramoyl-L-alanyl-gamma-D-glutamyl-meso-2,6-diaminopimeloyl-D-alanyl-D-alanine + di-trans,octa-cis-undecaprenyl phosphate = di-trans,octa-cis-undecaprenyl diphospho-N-acetyl-alpha-D-muramoyl-L-alanyl-D-glutamyl-meso-2,6-diaminopimeloyl-D-alanyl-D-alanine + UMP [RHEA:28386]
Member: undecaprenyldiphospho-muramoylpentapeptide beta-N-acetylglucosaminyltransferase (EC 2.4.1.227). Genes: murG (FQP90_19870, A0A558GQD0)
  di-trans,octa-cis-undecaprenyl diphospho-N-acetyl-alpha-D-muramoyl-L-alanyl-D-glutamyl-meso-2,6-diaminopimeloyl-D-alanyl-D-alanine + UDP-N-acetyl-alpha-D-glucosamine = di-trans,octa-cis-undecaprenyl diphospho-[N-acetyl-alpha-D-glucosaminyl-(1->4)]-N-acetyl-alpha-D-muramoyl-L-alanyl-D-glutamyl-meso-2,6-diaminopimeloyl-D-alanyl-D-alanine + UDP + H(+) [RHEA:31227]
Member: lipid II isoglutaminyl synthase (glutamine-hydrolyzing) (EC 6.3.5.13); glutaminase (EC 3.5.1.2). Genes: gatD (FQP90_03890, A0A558HBM0)
  beta-D-GlcNAc-(1->4)-Mur2Ac(oyl-L-Ala-gamma-D-Glu-L-Lys-D-Ala-D-Ala)-di-trans,octa-cis-undecaprenyl diphosphate + L-glutamine + ATP + H2O = beta-D-GlcNAc-(1->4)-Mur2Ac(oyl-L-Ala-D-isoglutaminyl-L-Lys-D-Ala-D-Ala)-di-trans,octa-cis-undecaprenyl diphosphate + L-glutamate + ADP + phosphate + H(+) [RHEA:57928]
  L-glutamine + H2O = L-glutamate + NH4(+) [RHEA:15889]
Member: lipid II isoglutaminyl synthase (glutamine-hydrolyzing) (EC 6.3.5.13). Genes: murT (FQP90_03885, A0A558HBN2)
  beta-D-GlcNAc-(1->4)-Mur2Ac(oyl-L-Ala-gamma-D-Glu-L-Lys-D-Ala-D-Ala)-di-trans,octa-cis-undecaprenyl diphosphate + L-glutamine + ATP + H2O = beta-D-GlcNAc-(1->4)-Mur2Ac(oyl-L-Ala-D-isoglutaminyl-L-Lys-D-Ala-D-Ala)-di-trans,octa-cis-undecaprenyl diphosphate + L-glutamate + ADP + phosphate + H(+) [RHEA:57928]
  beta-D-GlcNAc-(1->4)-Mur2Ac(oyl-L-Ala-gamma-D-Glu-L-Lys-D-Ala-D-Ala)-di-trans,octa-cis-undecaprenyl diphosphate + ATP = beta-D-GlcNAc-(1->4)-Mur2Ac(oyl-L-Ala-gamma-D-O-P-Glu-L-Lys-D-Ala-D-Ala)-di-trans,octa-cis-undecaprenyl diphosphate + ADP [RHEA:59488]
  beta-D-GlcNAc-(1->4)-Mur2Ac(oyl-L-Ala-gamma-D-O-P-Glu-L-Lys-D-Ala-D-Ala)-di-trans,octa-cis-undecaprenyl diphosphate + NH4(+) = beta-D-GlcNAc-(1->4)-Mur2Ac(oyl-L-Ala-D-isoglutaminyl-L-Lys-D-Ala-D-Ala)-di-trans,octa-cis-undecaprenyl diphosphate + phosphate + H(+) [RHEA:57932]
Other members. Genes: murE (FQP90_19895, A0A558GQI0), FQP90_00240 (A0A558HBV1)
